IMP biosynthesis via de novo pathway in Novosphingobium lindaniclasticum LE124

Class: Purine metabolism. Proteins placed by automatic annotation (unreviewed entries).

Sub-pathway: IMP from 5-formamido-1-(5-phospho-D-ribosyl)imidazole-4-carboxamide
Step 1 of 1: IMP cyclohydrolase (EC 3.5.4.10); phosphoribosylaminoimidazolecarboxamide formyltransferase (EC 2.1.2.3). Genes: purH (L284_21585, T0I8X7)
  IMP + H2O = 5-formamido-1-(5-phospho-D-ribosyl)imidazole-4-carboxamide [RHEA:18445]
  (6R)-10-formyltetrahydrofolate + 5-amino-1-(5-phospho-beta-D-ribosyl)imidazole-4-carboxamide = 5-formamido-1-(5-phospho-D-ribosyl)imidazole-4-carboxamide + (6S)-5,6,7,8-tetrahydrofolate [RHEA:22192]

Sub-pathway: N(1)-(5-phospho-D-ribosyl)glycinamide from 5-phospho-alpha-D-ribose 1-diphosphate
Step 1 of 2: amidophosphoribosyltransferase (EC 2.4.2.14). Genes: purF (L284_07415, T0HMP9)
  5-phospho-beta-D-ribosylamine + L-glutamate + diphosphate = 5-phospho-alpha-D-ribose 1-diphosphate + L-glutamine + H2O [RHEA:14905]
Step 2 of 2: phosphoribosylamine--glycine ligase (EC 6.3.4.13). Genes: purD (L284_09955, T0HII7)
  5-phospho-beta-D-ribosylamine + glycine + ATP = N(1)-(5-phospho-beta-D-ribosyl)glycinamide + ADP + phosphate + H(+) [RHEA:17453]

Sub-pathway: N(2)-formyl-N(1)-(5-phospho-D-ribosyl)glycinamide from N(1)-(5-phospho-D-ribosyl)glycinamide (formate route)
Step 1 of 1: phosphoribosylglycinamide formyltransferase 2 (EC 6.3.1.21). Genes: purT (L284_07180, T0HMK5)
  N(1)-(5-phospho-beta-D-ribosyl)glycinamide + formate + ATP = N(2)-formyl-N(1)-(5-phospho-beta-D-ribosyl)glycinamide + ADP + phosphate + H(+) [RHEA:24829]

Sub-pathway: 5-amino-1-(5-phospho-D-ribosyl)imidazole from N(2)-formyl-N(1)-(5-phospho-D-ribosyl)glycinamide
Step 1 of 2: phosphoribosylformylglycinamidine synthase (EC 6.3.5.3). Genes: purL (L284_20170, T0GYJ8), purS (L284_16045, T0HIR9)
  N(2)-formyl-N(1)-(5-phospho-beta-D-ribosyl)glycinamide + L-glutamine + ATP + H2O = 2-formamido-N(1)-(5-O-phospho-beta-D-ribosyl)acetamidine + L-glutamate + ADP + phosphate + H(+) [RHEA:17129]
Step 1 of 2: phosphoribosylformylglycinamidine synthase (EC 6.3.5.3); glutaminase (EC 3.5.1.2). Genes: purQ (L284_16040, T0HG88)
  N(2)-formyl-N(1)-(5-phospho-beta-D-ribosyl)glycinamide + L-glutamine + ATP + H2O = 2-formamido-N(1)-(5-O-phospho-beta-D-ribosyl)acetamidine + L-glutamate + ADP + phosphate + H(+) [RHEA:17129]
  L-glutamine + H2O = L-glutamate + NH4(+) [RHEA:15889]
Step 2 of 2: phosphoribosylformylglycinamidine cyclo-ligase (EC 6.3.3.1). Genes: purM (L284_16075, T0H6L9)
  2-formamido-N(1)-(5-O-phospho-beta-D-ribosyl)acetamidine + ATP = 5-amino-1-(5-phospho-beta-D-ribosyl)imidazole + ADP + phosphate + H(+) [RHEA:23032]

Sub-pathway: 5-amino-1-(5-phospho-D-ribosyl)imidazole-4-carboxylate from 5-amino-1-(5-phospho-D-ribosyl)imidazole (N5-CAIR route)
Step 1 of 2: 5-(carboxyamino)imidazole ribonucleotide synthase (EC 6.3.4.18). Genes: purK (L284_16800, T0IFM5)
  5-amino-1-(5-phospho-beta-D-ribosyl)imidazole + hydrogencarbonate + ATP = 5-carboxyamino-1-(5-phospho-D-ribosyl)imidazole + ADP + phosphate + 2 H(+) [RHEA:19317]
Step 2 of 2: 5-(carboxyamino)imidazole ribonucleotide mutase (EC 5.4.99.18). Genes: purE (L284_16805, T0H2C9)
  5-carboxyamino-1-(5-phospho-D-ribosyl)imidazole + H(+) = 5-amino-1-(5-phospho-D-ribosyl)imidazole-4-carboxylate [RHEA:13193]

Sub-pathway: 5-amino-1-(5-phospho-D-ribosyl)imidazole-4-carboxamide from 5-amino-1-(5-phospho-D-ribosyl)imidazole-4-carboxylate
Step 1 of 2: phosphoribosylaminoimidazolesuccinocarboxamide synthase (EC 6.3.2.6). Genes: purC (L284_20685, T0H9Y3)
  5-amino-1-(5-phospho-D-ribosyl)imidazole-4-carboxylate + L-aspartate + ATP = (2S)-2-[5-amino-1-(5-phospho-beta-D-ribosyl)imidazole-4-carboxamido]succinate + ADP + phosphate + 2 H(+) [RHEA:22628]
Step 2 of 2: adenylosuccinate lyase (EC 4.3.2.2). Genes: L284_07250 (T0J0G0)
  N(6)-(1,2-dicarboxyethyl)-AMP = fumarate + AMP [RHEA:16853]
  (2S)-2-[5-amino-1-(5-phospho-beta-D-ribosyl)imidazole-4-carboxamido]succinate = 5-amino-1-(5-phospho-beta-D-ribosyl)imidazole-4-carboxamide + fumarate [RHEA:23920]

Sub-pathway: formate from 10-formyl-5,6,7,8-tetrahydrofolate
Step 1 of 1: formyltetrahydrofolate deformylase (EC 3.5.1.10). Genes: purU (L284_08270, T0HZQ4)
  (6R)-10-formyltetrahydrofolate + H2O = (6S)-5,6,7,8-tetrahydrofolate + formate + H(+) [RHEA:19833]
